Thiamine diphosphate biosynthesis in Halosegnis rubeus

Class: Cofactor biosynthesis. Proteins placed by automatic annotation (unreviewed entries).

Sub-pathway: 4-methyl-5-(2-phosphoethyl)-thiazole from 5-(2-hydroxyethyl)-4-methylthiazole
Step 1 of 1: hydroxyethylthiazole kinase (EC 2.7.1.50). Genes: thiM (DM867_11065, A0A5N5U520)
  5-(2-hydroxyethyl)-4-methylthiazole + ATP = 4-methyl-5-(2-phosphooxyethyl)-thiazole + ADP + H(+) [RHEA:24212]

Sub-pathway: thiamine phosphate from 4-amino-2-methyl-5-diphosphomethylpyrimidine and 4-methyl-5-(2-phosphoethyl)-thiazole
Step 1 of 1: thiamine phosphate synthase (EC 2.5.1.3). Genes: thiE (DM867_11060, A0A5N5U394)
  2-(2-carboxy-4-methylthiazol-5-yl)ethyl phosphate + 4-amino-2-methyl-5-(diphosphooxymethyl)pyrimidine + 2 H(+) = thiamine phosphate + CO2 + diphosphate [RHEA:47848]
  2-[(2R,5Z)-2-carboxy-4-methylthiazol-5(2H)-ylidene]ethyl phosphate + 4-amino-2-methyl-5-(diphosphooxymethyl)pyrimidine + 2 H(+) = thiamine phosphate + CO2 + diphosphate [RHEA:47844]
  4-methyl-5-(2-phosphooxyethyl)-thiazole + 4-amino-2-methyl-5-(diphosphooxymethyl)pyrimidine + H(+) = thiamine phosphate + diphosphate [RHEA:22328]

Sub-pathway: thiamine diphosphate from thiamine phosphate
Step 1 of 1: thiamine-phosphate kinase (EC 2.7.4.16). Genes: thiL (DM867_05420, A0A5N5U7K7)
  thiamine phosphate + ATP = thiamine diphosphate + ADP [RHEA:15913]

Not placed at a step:
Member: sulfide-dependent adenosine diphosphate thiazole synthase (EC 2.4.2.59). Genes: thi4 (DM867_09335, A0A5N5U719)
  hydrogen sulfide + glycine + NAD(+) = ADP-5-ethyl-4-methylthiazole-2-carboxylate + nicotinamide + 3 H2O + H(+) [RHEA:55704]
